Fatty acid biosynthesis in Hymenobacter metallilatus

Class: Lipid metabolism. Proteins placed by automatic annotation (unreviewed entries).

Member: beta-ketoacyl-[acyl-carrier-protein] synthase III (EC 2.3.1.180). Genes: fabH (EI290_17800, A0A3R9U7V6), fabH (EI290_08290, A0A428JMU4)
  malonyl-[ACP] + acetyl-CoA + H(+) = 3-oxobutanoyl-[ACP] + CO2 + CoA [RHEA:12080]
Member: 3-oxoacyl-[acyl-carrier-protein] reductase (EC 1.1.1.100). Genes: fabG (EI290_05275, A0A428JRP1)
  a (3R)-hydroxyacyl-[ACP] + NADP(+) = a 3-oxoacyl-[ACP] + NADPH + H(+) [RHEA:17397]
Member: beta-ketoacyl-[acyl-carrier-protein] synthase I (EC 2.3.1.41); beta-ketoacyl-[acyl-carrier-protein] synthase II (EC 2.3.1.179). Genes: fabF (EI290_03570, A0A428JQV5)
  a fatty acyl-[ACP] + malonyl-[ACP] + H(+) = a 3-oxoacyl-[ACP] + holo-[ACP] + CO2 [RHEA:22836]
  (9Z)-hexadecenoyl-[ACP] + malonyl-[ACP] + H(+) = 3-oxo-(11Z)-octadecenoyl-[ACP] + holo-[ACP] + CO2 [RHEA:55040]
Other members. Genes: accB (EI290_08300, A0A3R9MZE5), acpP (EI290_03565, A0A3R9PEY3)
